Organism: Mycolicibacterium pulveris. Proteins placed by automatic annotation (unreviewed entries).

Sub-pathway: UMP from uracil
Step 1 of 1: uracil phosphoribosyltransferase (EC 2.4.2.9). Genes: upp (MPUL_09500, A0A7I7UEM9)
  UMP + diphosphate = 5-phospho-alpha-D-ribose 1-diphosphate + uracil [RHEA:13017]

Pathway: UMP biosynthesis via salvage pathway (pyrimidine metabolism) in Mycolicibacterium pulveris.
